A KEGG organism pathway
Organism: Nakamurella sp. PAMC28650 (Prokaryotes > Bacteria > Actinomycetota > Nakamurella)
Genes are placed on KEGG's reference pathway by orthology. The organism may not use every step.

## Reaction sequence 1
1) Pyruvate + Thiamin diphosphate => 2-(alpha-Hydroxyethyl)thiamine diphosphate. Pyruvate + Thiamin diphosphate <=> 2-(alpha-Hydroxyethyl)thiamine diphosphate + CO2 (R00014, EC 1.2.4.1). Catalysed by pyruvate dehydrogenase E1 component: H7F38_13770, aceE (H7F38_18495).
2) 2-(alpha-Hydroxyethyl)thiamine diphosphate + Enzyme N6-(lipoyl)lysine <=> [Dihydrolipoyllysine-residue acetyltransferase] S-acetyldihydrolipoyllysine + Thiamin diphosphate (R03270, EC 1.2.4.1). Catalysed by pyruvate dehydrogenase E1 component: H7F38_13770, aceE.
3) [Dihydrolipoyllysine-residue acetyltransferase] S-acetyldihydrolipoyllysine <=> Acetyl-CoA + Enzyme N6-(dihydrolipoyl)lysine. Acetyl-CoA + Enzyme N6-(dihydrolipoyl)lysine <=> CoA + [Dihydrolipoyllysine-residue acetyltransferase] S-acetyldihydrolipoyllysine (R02569, EC 2.3.1.12). Catalysed by pyruvate dehydrogenase E2 component (dihydrolipoyllysine-residue acetyltransferase): sucB (H7F38_20155).
- Alternative to steps 1-3: Pyruvate => Acetyl-CoA. Pyruvate + CoA + NAD+ <=> Acetyl-CoA + CO2 + NADH + H+ (R00209, EC 1.2.1.104). Catalysed by pyruvate dehydrogenase E1 component: H7F38_13770, aceE; dihydrolipoyl dehydrogenase: lpdA (H7F38_20150); pyruvate dehydrogenase E2 component (dihydrolipoyllysine-residue acetyltransferase): sucB. Alternatively: 2 Reduced ferredoxin + Acetyl-CoA + CO2 + 2 H+ <=> 2 Oxidized ferredoxin + Pyruvate + CoA (R01196, EC 1.2.7.1, 1.2.7.11). Catalysed by 2-oxoglutarate/2-oxoacid ferredoxin oxidoreductase subunit alpha: H7F38_12940; 2-oxoglutarate/2-oxoacid ferredoxin oxidoreductase subunit beta: H7F38_12945; pyruvate-ferredoxin/flavodoxin oxidoreductase: nifJ (H7F38_18950). Alternatively: Pyruvate + CoA + Oxidized flavodoxin <=> Acetyl-CoA + CO2 + Reduced flavodoxin (R10866, EC 1.2.8.1). Catalysed by pyruvate-ferredoxin/flavodoxin oxidoreductase: nifJ.
4) Enzyme N6-(dihydrolipoyl)lysine <=> Enzyme N6-(lipoyl)lysine. Enzyme N6-(dihydrolipoyl)lysine + NAD+ <=> Enzyme N6-(lipoyl)lysine + NADH + H+ (R07618, EC 1.8.1.4). Catalysed by dihydrolipoyl dehydrogenase: lpdA.

## Reaction sequence 2
1) Acetyl-CoA <=> Acetyl phosphate. Acetyl-CoA + Orthophosphate <=> CoA + Acetyl phosphate (R00230, EC 2.3.1.8). Catalysed by phosphate acetyltransferase: pta (H7F38_06735).
2) Acetyl phosphate <=> Acetate. ATP + Acetate <=> ADP + Acetyl phosphate (R00315, EC 2.7.2.1). Catalysed by acetate kinase: H7F38_06740.

## Reaction sequence 3
1) Phosphoenolpyruvate + CO2 => Oxaloacetate. Orthophosphate + Oxaloacetate <=> H2O + Phosphoenolpyruvate + CO2 (R00345, EC 4.1.1.31). Catalysed by phosphoenolpyruvate carboxylase: ppc (H7F38_23345).
2) Oxaloacetate <=> (S)-Malate. (S)-Malate + NAD+ <=> Oxaloacetate + NADH + H+ (R00342, EC 1.1.1.37). Catalysed by malate dehydrogenase: H7F38_17560.

## Further reactions
- Pyruvate <=> Phosphoenolpyruvate. ATP + Pyruvate + Orthophosphate <=> AMP + Phosphoenolpyruvate + Diphosphate (R00206, EC 2.7.9.1). Catalysed by pyruvate, orthophosphate dikinase: H7F38_01955.
- Phosphoenolpyruvate => Pyruvate. ATP + Pyruvate <=> ADP + Phosphoenolpyruvate (R00200, EC 2.7.1.40). Catalysed by pyruvate kinase: H7F38_13870, pyk (H7F38_15985).
- Acetyl phosphate => Acetate. Acetyl phosphate + H2O <=> Acetate + Orthophosphate (R00317, EC 3.6.1.7). Catalysed by acylphosphatase: H7F38_20055.
- Acetate <=> Acetyl adenylate. ATP + Acetate <=> Diphosphate + Acetyl adenylate (R00316, EC 6.2.1.1). Catalysed by acetyl-CoA synthetase: acs (H7F38_07585), acs (H7F38_20560).
- Acetyl adenylate <=> Acetyl-CoA. Acetyl adenylate + CoA <=> AMP + Acetyl-CoA (R00236, EC 6.2.1.1). Catalysed by acetyl-CoA synthetase: acs.
- Acetyl-CoA => Acetoacetyl-CoA. 2 Acetyl-CoA <=> CoA + Acetoacetyl-CoA (R00238, EC 2.3.1.9). Catalysed by acetyl-CoA C-acetyltransferase: H7F38_12950, H7F38_14530, H7F38_15575, H7F38_15840, H7F38_24175.
- Acetyl-CoA => (S)-Malate. (S)-Malate + CoA <=> Acetyl-CoA + H2O + Glyoxylate (R00472, EC 2.3.3.9). Catalysed by malate synthase: aceB (H7F38_02220), H7F38_23875, aceB (H7F38_24815).
- (S)-Malate <=> Pyruvate. (S)-Malate + NAD+ <=> Pyruvate + CO2 + NADH + H+ (R00214, EC 1.1.1.38). Catalysed by malate dehydrogenase (oxaloacetate-decarboxylating): H7F38_01005, H7F38_24775.
- Pyruvate => Oxaloacetate. ATP + Pyruvate + HCO3- <=> ADP + Orthophosphate + Oxaloacetate (R00344, EC 6.4.1.1). Catalysed by pyruvate carboxylase: H7F38_20100; pyruvate carboxylase subunit A: H7F38_11425.
- Acetyl-CoA => Malonyl-CoA. ATP + Acetyl-CoA + HCO3- <=> ADP + Orthophosphate + Malonyl-CoA (R00742, EC 6.4.1.2). Catalysed by acetyl-CoA/propionyl-CoA/long-chain acyl-CoA carboxylase, biotin carboxylase, biotin carboxyl carrier protein: H7F38_21030; acetyl-CoA/propionyl-CoA carboxylase carboxyl transferase subunit: H7F38_18530.
- Acetyl-CoA => alpha-Isopropylmalate. alpha-Isopropylmalate + CoA <=> Acetyl-CoA + 3-Methyl-2-oxobutanoic acid + H2O (R01213, EC 2.3.3.13). Catalysed by 2-isopropylmalate synthase: leuA (H7F38_07305), H7F38_21670.
- Phosphoenolpyruvate => Pyruvate. Nucleoside triphosphate + Pyruvate <=> NDP + Phosphoenolpyruvate (R02320, EC 2.7.1.40). Catalysed by pyruvate kinase: H7F38_13870, pyk.
- Oxaloacetate <=> Phosphoenolpyruvate. GTP + Oxaloacetate <=> GDP + Phosphoenolpyruvate + CO2 (R00431, EC 4.1.1.32). Catalysed by phosphoenolpyruvate carboxykinase (GTP): H7F38_06310.
- Oxaloacetate <=> Phosphoenolpyruvate. ITP + Oxaloacetate <=> IDP + Phosphoenolpyruvate + CO2 (R00726, EC 4.1.1.32). Catalysed by phosphoenolpyruvate carboxykinase (GTP): H7F38_06310.
- (S)-Malate <=> Fumarate. (S)-Malate <=> Fumarate + H2O (R01082, EC 4.2.1.2). Catalysed by fumarate hydratase, class II: H7F38_23025.
- (S)-Lactate => Acetate. (S)-Lactate + Oxygen <=> Acetate + CO2 + H2O (R00319, EC 1.13.12.4). Catalysed by lactate 2-monooxygenase: H7F38_06930.
- Ethanol <=> Acetaldehyde. Ethanol + NADP+ <=> Acetaldehyde + NADPH + H+ (R00746, EC 1.1.1.2). Catalysed by alcohol dehydrogenase (NADP+): H7F38_07405.
- Acetaldehyde <=> Acetate. Acetaldehyde + NAD+ + H2O <=> Acetate + NADH + H+ (R00710, EC 1.2.1.3). Catalysed by aldehyde dehydrogenase (NAD+): H7F38_01075, H7F38_10930, H7F38_18615.
- Ethanol <=> Acetaldehyde. Ethanol + NAD+ <=> Acetaldehyde + NADH + H+ (R00754, EC 1.1.1.1). Catalysed by alcohol dehydrogenase: H7F38_06110; alcohol dehydrogenase, propanol-preferring: adhP (H7F38_18850), H7F38_18900.
- (R)-S-Lactoylglutathione => (R)-Lactate. (R)-S-Lactoylglutathione + H2O <=> Glutathione + (R)-Lactate (R01736, EC 3.1.2.6). Catalysed by hydroxyacylglutathione hydrolase: H7F38_14810.

This pathway is Pyruvate metabolism - Nakamurella sp. PAMC28650.
KEGG pathway naka00620
Class: Metabolism > Carbohydrate metabolism

## Modules complete in this genome
- Phosphate acetyltransferase-acetate kinase pathway, acetyl-CoA => acetate (M00579)
- CAM (Crassulacean acid metabolism), dark (M00168)
- Pyruvate oxidation, pyruvate => acetyl-CoA (M00307)
